Organism: Homo sapiens
Evidence: text mining, prediction, high-throughput screens or automatic expansion of pathway diagrams; not curated as such by hand

Text-mined or predicted regulation:
- AR (Androgen receptor) regulates transcription of [this gene product] [HTRIdb, ReMap, DoRothEA confidence D; PMID 20610535]
- Transcription factors without a cited paper, each regulates transcription of [this gene product]: AHR, ARNT, ERG, GABPA, IKZF1, MAFB, MAFF, MAFG, MAFK, MEIS2, NME2, NR5A2, ONECUT1, PAX8, PDX1, PKNOX1, POU2F2, POU4F2, SOX10, TEAD1, TP73, ZNF143, ZNF274, ZNF766, ZNF83 [ReMap, DoRothEA confidence D]; BRCA1, CEBPB, E2F6, ELK4, EP300, GTF2B, JUN, JUND, MAX, MXI1, MYC, NR2C2, RAD21, RFX5, SMARCB1, SMARCC1, SMARCC2, SMC3, STAT3, TBP, TFAP2A, USF2 [ENCODE-distal]; CEBPA [ARACNe-GTEx, PAZAR, DoRothEA confidence D]; CTCF, FOS, STAT1, TFAP2C [ENCODE-distal, PAZAR, DoRothEA confidence D]; E2F1, EGR1, ESR1, FOXA1, GATA2, GATA3, PRDM14, TAL1, TP53 [PAZAR, DoRothEA confidence D]; FOXA2 [JASPAR, ReMap, DoRothEA confidence C]; HNF1B [HOCOMOCO, ReMap, DoRothEA confidence C]; MITF [PAZAR, ReMap, DoRothEA confidence B]; PRDM1 [ENCODE-distal, ReMap, DoRothEA confidence D]

Target: MYO16
Identifier: Q9Y6X6
Protein name: Unconventional myosin-XVI